A6I086
Organism: Rattus norvegicus (translated from human by orthology)
Evidence: text mining, prediction, high-throughput screens or automatic expansion of pathway diagrams; not curated as such by hand
Identifier: A6I086

Text-mined or predicted regulation:
- Transcription factors without a cited paper, each regulates transcription of A6I086: Prdm14 [HOCOMOCO, PAZAR, DoRothEA confidence C]